Mismatch repair - Nibricoccus aquaticus HZ-65
KEGG pathway vbh03430
Organism: Nibricoccus aquaticus HZ-65 (Prokaryotes > Bacteria > Verrucomicrobiota > Nibricoccus)
The steps and any description are KEGG's general ones. This genome's genes are matched to them by orthology.
Class: Genetic Information Processing > Replication and repair

## Genes
* CMV30_18845: DNA mismatch repair protein MutS [K03555]
* CMV30_17495: DNA mismatch repair protein MutL [K03572]
* CMV30_13305: DNA helicase UvrD [K03657; EC 5.6.2.4]
* xseA (CMV30_03460): exodeoxyribonuclease VII large subunit [K03601; EC 3.1.11.6]
* xseB (CMV30_12465): exodeoxyribonuclease VII small subunit [K03602; EC 3.1.11.6]
* recJ (CMV30_01020): single-stranded-DNA-specific exonuclease RecJ [K07462; EC 3.1.-.-]
* CMV30_13030: single-stranded DNA-binding protein [K03111]
* CMV30_12240: DNA polymerase III subunit alpha [K02337; EC 2.7.7.7]
* dnaN (CMV30_08500): DNA polymerase III subunit beta [K02338; EC 2.7.7.7]
* CMV30_14235: DNA polymerase III subunit gamma/tau [K02343; EC 2.7.7.7]
* holA (CMV30_09500): DNA polymerase III subunit delta [K02340; EC 2.7.7.7]
* CMV30_18340: DNA polymerase III subunit gamma/tau [K02341; EC 2.7.7.7]
* CMV30_00735: hypothetical protein [K02342; EC 2.7.7.7]
* CMV30_13770: hypothetical protein [K02342; EC 2.7.7.7]
* CMV30_03580: DNA ligase (NAD(+)) LigA [K01972; EC 6.5.1.2]
* CMV30_02030: DNA ligase (NAD(+)) LigA [K01972; EC 6.5.1.2]
* CMV30_14185: DNA methyltransferase [K06223; EC 2.1.1.72]
